One subsystem of EMBL GEMs Leuconostoc kimchii IMSNU 11154, a genome-scale metabolic model of Leuconostoc kimchii IMSNU 11154: 8 reactions and 6 genes.
The model file names no subsystems; reactions are grouped by the subsystem or pathway that their identifiers have in BiGG, VMH, KEGG or MetaCyc, so a group may be only a fragment of its pathway.

- Cys-Gly + H2O -> L-Cysteine + Glycine in the cytosol. Alanyl aminopeptidase (cys-gly) (EC 3.4.13.18), encoded by WP_013102713.1.
- L-Cysteine + H2O -> Hydrogen sulfide + Ammonium + Pyruvate in the cytosol. Cysteine Desulfhydrase (EC 4.4.1.8), encoded by WP_041762856.1.
- O-Acetyl-L-serine + Hydrogen sulfide -> Acetate + L-Cysteine + H+ in the cytosol. Cysteine synthase (EC 2.5.1.65), encoded by WP_013102817.1.
- H2O + Adenosine 3',5'-bisphosphate -> AMP + Phosphate in the cytosol. 3',5'-bisphosphate nucleotidase (EC 3.1.3.7), no gene assigned.
- ATP + GTP + H2O + Sulfate -> Adenosine 5'-phosphosulfate + GDP + Phosphate + Diphosphate in the cytosol. Sulfate adenyltransferase (EC 2.7.7.4), encoded by WP_013102558.1.
- Adenosine 5'-phosphosulfate + ATP -> ADP + H+ + 3'-Phosphoadenylyl sulfate in the cytosol. Adenylyl-sulfate kinase (EC 2.7.1.25), no gene assigned.
- Acetyl-CoA + L-Serine <-> O-Acetyl-L-serine + CoA in the cytosol. Serine O-acetyltransferase (EC 2.3.1.30), encoded by WP_013102819.1.
- O-Acetyl-L-serine + Thiosulfate -> Acetate + S-Sulfo-L-cysteine in the cytosol. O-acetyl-L-serine sulfhydrylase (EC 2.5.1.47), encoded by WP_013103549.1.

Subsystem: Cysteine Metabolism